MapMan bin: Multi-process regulation > circadian clock system > transcriptional CCA1 coregulator (CSU4)
Species: Triticum aestivum
Database: MapMan bin assignment (PLAZA 5.0)
Identifier: 27.1.2
Parent bin: Multi-process regulation > circadian clock system

Genes assigned to this bin (3):
- LOC123051582 (UPF0235 protein At5g63440)
- LOC123187518 (UPF0235 protein At5g63440)
- LOC123043726 (UPF0235 protein At5g63440)
